MapMan bin: Protein translocation > nucleus > nucleocytoplasmic transport > Ran-activating protein (Ran-GAP)
Species: Trochodendron aralioides
Database: MapMan bin assignment (PLAZA 5.0)
Identifier: 23.5.1.4
Parent bin: Protein translocation > nucleus > nucleocytoplasmic transport

Genes assigned to this bin (3):
- TAR365G0153
- TAR633G1687
- TAR362G0568
